9646 (GEMsforTrophicLevels): Beta oxidation of even-chain fatty acids (mitochondrial)
Organism: Ailuropoda melanoleuca
59 reactions and 12 genes.

1. Medium-Chain Acyl Coenzyme A Dehydrogenase, EC 1.3.8.7, 1.3.8.8, 1.3.8.9, 1.3.99.-
   docosanoyl-CoA + FAD → (2E)-docosenoyl-CoA + FADH2  (mitochondria)
   Genes: ACADM or ACADL or ACAD9 or ACADVL

2. Enoyl Coenzyme A Hydratase, EC 4.2.1.17
   (2E)-docosenoyl-CoA + H2O → 3-hydroxydocosanoyl-CoA  (mitochondria)
   Genes: HADHA and ECHS1 and EHHADH

3. 3-Hydroxyacyl Coenzyme A Dehydrogenase, EC 1.1.1.35, 1.1.1.211
   3-hydroxydocosanoyl-CoA + NAD+ → 3-oxodocosanoyl-CoA + H+ + NADH  (mitochondria)
   Genes: HADH and HADHA and HSD17B10

4. Acetyl Coenzyme A C-Acyltransferase, EC 2.3.1.16, 1.1.1.211
   3-oxodocosanoyl-CoA + CoA → acetyl-CoA + eicosanoyl-CoA  (mitochondria)
   Genes: HADHA and ACAA2

5. Medium-Chain Acyl Coenzyme A Dehydrogenase, EC 1.3.8.7, 1.3.8.8, 1.3.8.9, 1.3.99.-
   eicosanoyl-CoA + FAD → (2E)-eicosenoyl-CoA + FADH2  (mitochondria)
   Genes: ACADM or ACADL or ACAD9 or ACADVL

6. Enoyl Coenzyme A Hydratase, EC 4.2.1.17
   (2E)-eicosenoyl-CoA + H2O → 3-hydroxyeicosanoyl-CoA  (mitochondria)
   Genes: HADHA and ECHS1 and EHHADH

7. 3-Hydroxyacyl Coenzyme A Dehydrogenase, EC 1.1.1.35, 1.1.1.211
   3-hydroxyeicosanoyl-CoA + NAD+ → 3-oxoeicosanoyl-CoA + H+ + NADH  (mitochondria)
   Genes: HADH and HADHA and HSD17B10

8. Acetyl Coenzyme A C-Acyltransferase, EC 2.3.1.16, 1.1.1.211
   3-oxoeicosanoyl-CoA + CoA → acetyl-CoA + stearoyl-CoA  (mitochondria)
   Genes: HADHA and ACAA2

9. Medium-Chain Acyl Coenzyme A Dehydrogenase, EC 1.3.8.7, 1.3.8.8, 1.3.8.9, 1.3.99.-
   FAD + stearoyl-CoA → (2E)-octadecenoyl-CoA + FADH2  (mitochondria)
   Genes: ACADM or ACADL or ACAD9 or ACADVL

10. Enoyl Coenzyme A Hydratase, EC 4.2.1.17
   (2E)-octadecenoyl-CoA + H2O → 3-hydroxyoctadecanoyl-CoA  (mitochondria)
   Genes: HADHA and ECHS1 and EHHADH

11. 3-Hydroxyacyl Coenzyme A Dehydrogenase, EC 1.1.1.35, 1.1.1.211
   3-hydroxyoctadecanoyl-CoA + NAD+ → 3-oxooctadecanoyl-CoA + H+ + NADH  (mitochondria)
   Genes: HADH and HADHA and HSD17B10

12. HMR_3118, EC 2.3.1.16, 1.1.1.211
   3-oxooctadecanoyl-CoA + CoA → acetyl-CoA + palmitoyl-CoA  (mitochondria)
   Genes: HADHA and ACAA2

13. HMR_3121, EC 1.3.8.7, 1.3.8.8, 1.3.8.9, 1.3.99.-
   FAD + palmitoyl-CoA → (2E)-hexadecenoyl-CoA + FADH2  (mitochondria)
   Genes: ACADM or ACADL or ACAD9 or ACADVL
   Evidence: PMID 13295225, 1540149

14. HMR_3122, EC 4.2.1.17
   (2E)-hexadecenoyl-CoA + H2O → (S)-3-hydroxyhexadecanoyl-CoA  (mitochondria)
   Genes: HADHA and ECHS1 and EHHADH
   Evidence: PMID 8012501, 8188243, 1550553

15. HMR_3123, EC 1.1.1.35, 1.1.1.211
   (S)-3-hydroxyhexadecanoyl-CoA + NAD+ → 3-oxopalmitoyl-CoA + H+ + NADH  (mitochondria)
   Genes: HADH and HADHA and HSD17B10
   Evidence: PMID 10231530, 10329704, 1550553, 1651711, 7150615, 8188243, 8687463, 9553139

16. HMR_3125, EC 2.3.1.16, 1.1.1.211
   3-oxopalmitoyl-CoA + CoA → acetyl-CoA + myristoyl-CoA  (mitochondria)
   Genes: HADHA and ACAA2
   Evidence: PMID 10706581, 1121274, 1679347, 3194209, 6378901, 8241273

17. Medium-Chain Acyl Coenzyme A Dehydrogenase, EC 1.3.8.7, 1.3.8.8, 1.3.8.9, 1.3.99.-
   FAD + myristoyl-CoA → (2E)-tetradecenoyl-CoA + FADH2  (mitochondria)
   Genes: ACADM or ACADL or ACAD9 or ACADVL
   Evidence: PMID 13295225, 1540149

18. HMR_3129, EC 4.2.1.17
   (2E)-tetradecenoyl-CoA + H2O → (S)-3-hydroxytetradecanoyl-CoA  (mitochondria)
   Genes: HADHA and ECHS1 and EHHADH
   Evidence: PMID 8012501, 8188243, 1550553

19. HMR_3130, EC 1.1.1.35, 1.1.1.211
   (S)-3-hydroxytetradecanoyl-CoA + NAD+ → 3-oxotetradecanoyl-CoA + H+ + NADH  (mitochondria)
   Genes: HADH and HADHA and HSD17B10
   Evidence: PMID 10231530, 10329704, 1550553, 1651711, 7150615, 8188243, 8687463, 9553139

20. HMR_3132, EC 2.3.1.16, 1.1.1.211
   3-oxotetradecanoyl-CoA + CoA → acetyl-CoA + lauroyl-CoA  (mitochondria)
   Genes: HADHA and ACAA2
   Evidence: PMID 1121274, 1679347, 3194209, 6378901, 8241273, 1550553

21. HMR_3135, EC 1.3.8.7, 1.3.8.8, 1.3.8.9, 1.3.99.-
   FAD + lauroyl-CoA → (2E)-dodecenoyl-CoA + FADH2  (mitochondria)
   Genes: ACADM or ACADL or ACAD9 or ACADVL
   Evidence: PMID 13295225, 1540149

22. HMR_3136, EC 4.2.1.17
   (2E)-dodecenoyl-CoA + H2O → (S)-3-hydroxydodecanoyl-CoA  (mitochondria)
   Genes: HADHA and ECHS1 and EHHADH
   Evidence: PMID 8012501, 8188243, 13295248

23. HMR_3137, EC 1.1.1.35, 1.1.1.211
   (S)-3-hydroxydodecanoyl-CoA + NAD+ → 3-oxododecanoyl-CoA + H+ + NADH  (mitochondria)
   Genes: HADH and HADHA and HSD17B10
   Evidence: PMID 10231530, 10329704, 1550553, 1651711, 7150615, 8188243, 8687463, 9553139

24. HMR_3139, EC 2.3.1.16, 1.1.1.211
   3-oxododecanoyl-CoA + CoA → acetyl-CoA + decanoyl-CoA  (mitochondria)
   Genes: HADHA and ACAA2
   Evidence: PMID 1121274, 1679347, 3194209, 6378901, 8241273, 1550553

25. HMR_3142, EC 1.3.8.7, 1.3.99.-
   decanoyl-CoA + FAD → (2E)-decenoyl-CoA + FADH2  (mitochondria)
   Genes: ACADM or ACAD9
   Evidence: PMID 13295225, 3597357

26. HMR_3143, EC 4.2.1.17
   (2E)-decenoyl-CoA + H2O → (S)-hydroxydecanoyl-CoA  (mitochondria)
   Genes: HADHA and ECHS1 and EHHADH
   Evidence: PMID 8012501, 8188243, 13295248

27. HMR_3144, EC 1.1.1.35, 1.1.1.211
   (S)-hydroxydecanoyl-CoA + NAD+ → 3-oxodecanoyl-CoA + H+ + NADH  (mitochondria)
   Genes: HADH and HADHA and HSD17B10
   Evidence: PMID 10231530, 10329704, 1550553, 1651711, 7150615, 8188243, 8687463, 9553139

28. HMR_3146, EC 2.3.1.16, 1.1.1.211
   3-oxodecanoyl-CoA + CoA → acetyl-CoA + octanoyl-CoA  (mitochondria)
   Genes: HADHA and ACAA2
   Evidence: PMID 1121274, 1679347, 3194209, 6378901, 8241273, 1550553

29. Medium-Chain Acyl Coenzyme A Dehydrogenase, EC 1.3.8.7, 1.3.99.-
   FAD + octanoyl-CoA → (2E)-octenoyl-CoA + FADH2  (mitochondria)
   Genes: ACADM or ACAD9
   Evidence: PMID 13295225, 3597357

30. HMR_3150, EC 4.2.1.17
   (2E)-octenoyl-CoA + H2O → (S)-hydroxyoctanoyl-CoA  (mitochondria)
   Genes: HADHA and ECHS1 and EHHADH
   Evidence: PMID 8012501, 8188243, 13295248

31. HMR_3151, EC 1.1.1.35, 1.1.1.211
   (S)-hydroxyoctanoyl-CoA + NAD+ → 3-oxooctanoyl-CoA + H+ + NADH  (mitochondria)
   Genes: HADH and HADHA and HSD17B10
   Evidence: PMID 10231530, 10329704, 1550553, 1651711, 7150615, 8188243, 8687463, 9553139

32. HMR_3153, EC 2.3.1.16, 1.1.1.211
   3-oxooctanoyl-CoA + CoA → acetyl-CoA + hexanoyl-CoA  (mitochondria)
   Genes: HADHA and ACAA2
   Evidence: PMID 1121274, 1679347, 3194209, 6378901, 8241273, 1550553

33. HMR_3156, EC 1.3.8.5
   FAD + hexanoyl-CoA → (2E)-hexenoyl-CoA + FADH2  (mitochondria)
   Genes: ACADSB
   Evidence: PMID 13295225, 3597357

34. HMR_3157, EC 4.2.1.17
   (2E)-hexenoyl-CoA + H2O → (S)-hydroxyhexanoyl-CoA  (mitochondria)
   Genes: HADHA and ECHS1 and EHHADH
   Evidence: PMID 8012501, 8188243

35. HMR_3158, EC 1.1.1.35, 1.1.1.211
   (S)-hydroxyhexanoyl-CoA + NAD+ → 3-oxohexanoyl-CoA + H+ + NADH  (mitochondria)
   Genes: HADH and HADHA and HSD17B10
   Evidence: PMID 10231530, 10329704, 1550553, 1651711, 7150615, 8188243, 8687463, 9553139

36. HMR_3160, EC 2.3.1.16, 1.1.1.211
   3-oxohexanoyl-CoA + CoA → acetyl-CoA + butyryl-CoA  (mitochondria)
   Genes: HADHA and ACAA2
   Evidence: PMID 10806397, 1121274, 1679347, 1735445, 1979337, 2048733, 3194209, 6378901, 8241273, 1550553

37. Enoyl Coenzyme A Hydratase, EC 4.2.1.17, 1.1.1.35, 1.1.1.211, 1.3.8.7, 1.3.8.8, 1.3.8.9, 2.3.1.16
   (9E)-tetradecenoyl-CoA + 6 CoA + 5 FAD + 6 H2O + 6 NAD+ → 7 acetyl-CoA + 5 FADH2 + 6 H+ + 6 NADH  (mitochondria)
   Genes: HADH or HADHA or ECHS1 or ACADM or ACADL or HSD17B10 or ACAA2 or ACAD9 or ACADVL or ACAA1

38. Enoyl Coenzyme A Hydratase, EC 4.2.1.17, 1.1.1.35, 1.1.1.211, 1.3.8.7, 1.3.8.8, 1.3.8.9, 2.3.1.16
   (13Z)-octadecenoyl-CoA + 8 CoA + 7 FAD + 8 H2O + 8 NAD+ → 9 acetyl-CoA + 7 FADH2 + 8 H+ + 8 NADH  (mitochondria)
   Genes: HADH or HADHA or ECHS1 or ACADM or ACADL or HSD17B10 or ACAA2 or ACAD9 or ACADVL or ACAA1

39. Enoyl Coenzyme A Hydratase, EC 4.2.1.17, 1.1.1.35, 1.1.1.211, 1.3.8.7, 1.3.8.8, 1.3.8.9, 2.3.1.16
   (9E)-octadecenoyl-CoA + 8 CoA + 7 FAD + 8 H2O + 8 NAD+ → 9 acetyl-CoA + 7 FADH2 + 8 H+ + 8 NADH  (mitochondria)
   Genes: HADH or HADHA or ECHS1 or ACADM or ACADL or HSD17B10 or ACAA2 or ACAD9 or ACADVL or ACAA1

40. Enoyl Coenzyme A Hydratase, EC 4.2.1.17, 1.1.1.35, 1.1.1.211, 1.3.8.7, 1.3.8.8, 1.3.8.9, 2.3.1.16
   (7Z)-octadecenoyl-CoA + 8 CoA + 7 FAD + 8 H2O + 8 NAD+ → 9 acetyl-CoA + 7 FADH2 + 8 H+ + 8 NADH  (mitochondria)
   Genes: HADH or HADHA or ECHS1 or ACADM or ACADL or HSD17B10 or ACAA2 or ACAD9 or ACADVL or ACAA1

41. Enoyl Coenzyme A Hydratase, EC 4.2.1.17, 1.1.1.35, 1.1.1.211, 1.3.8.7, 1.3.8.8, 1.3.8.9, 2.3.1.16
   (6Z,9Z)-octadecadienoyl-CoA + 8 CoA + 6 FAD + 8 H2O + 8 NAD+ → 9 acetyl-CoA + 6 FADH2 + 8 H+ + 8 NADH  (mitochondria)
   Genes: HADH or HADHA or ECHS1 or ACADM or ACADL or HSD17B10 or ACAA2 or ACAD9 or ACADVL or ACAA1

42. Enoyl Coenzyme A Hydratase, EC 4.2.1.17, 1.1.1.35, 1.1.1.211, 1.3.8.7, 1.3.8.8, 1.3.8.9, 2.3.1.16
   9-eicosenoyl-CoA + 9 CoA + 8 FAD + 9 H2O + 9 NAD+ → 10 acetyl-CoA + 8 FADH2 + 9 H+ + 9 NADH  (mitochondria)
   Genes: HADH or HADHA or ECHS1 or ACADM or ACADL or HSD17B10 or ACAA2 or ACAD9 or ACADVL or ACAA1

43. Enoyl Coenzyme A Hydratase, EC 4.2.1.17, 1.1.1.35, 1.1.1.211, 1.3.8.7, 1.3.8.8, 1.3.8.9, 2.3.1.16
   (8Z,11Z)-eicosadienoyl-CoA + 9 CoA + 7 FAD + 9 H2O + 9 NAD+ → 10 acetyl-CoA + 7 FADH2 + 9 H+ + 9 NADH  (mitochondria)
   Genes: HADH or HADHA or ECHS1 or ACADM or ACADL or HSD17B10 or ACAA2 or ACAD9 or ACADVL or ACAA1

44. Enoyl Coenzyme A Hydratase, EC 4.2.1.17, 1.1.1.35, 1.1.1.211, 1.3.8.7, 1.3.8.8, 1.3.8.9, 2.3.1.16
   (5Z,8Z,11Z)-eicosatrienoyl-CoA + 9 CoA + 6 FAD + 9 H2O + 9 NAD+ → 10 acetyl-CoA + 6 FADH2 + 9 H+ + 9 NADH  (mitochondria)
   Genes: HADH or HADHA or ECHS1 or ACADM or ACADL or HSD17B10 or ACAA2 or ACAD9 or ACADVL or ACAA1

45. Enoyl Coenzyme A Hydratase, EC 4.2.1.17, 1.1.1.35, 1.1.1.211, 1.3.8.7, 1.3.8.8, 1.3.8.9, 2.3.1.16
   (11Z)-docosenoyl-CoA + 10 CoA + 9 FAD + 10 H2O + 10 NAD+ → 11 acetyl-CoA + 9 FADH2 + 10 H+ + 10 NADH  (mitochondria)
   Genes: HADH or HADHA or ECHS1 or ACADM or ACADL or HSD17B10 or ACAA2 or ACAD9 or ACADVL or ACAA1

46. Enoyl Coenzyme A Hydratase, EC 4.2.1.17, 1.1.1.35, 1.1.1.211, 1.3.8.7, 1.3.8.8, 1.3.8.9, 2.3.1.16
   (7Z,10Z,13Z,16Z)-docosatetraenoyl-CoA + 10 CoA + 6 FAD + 10 H2O + 10 NAD+ → 11 acetyl-CoA + 6 FADH2 + 10 H+ + 10 NADH  (mitochondria)
   Genes: HADH or HADHA or ECHS1 or ACADM or ACADL or HSD17B10 or ACAA2 or ACAD9 or ACADVL or ACAA1

47. Enoyl Coenzyme A Hydratase, EC 4.2.1.17, 1.1.1.35, 1.1.1.211, 1.3.8.7, 1.3.8.8, 1.3.8.9, 2.3.1.16
   (4Z,7Z,10Z,13Z,16Z)-docosapentaenoyl-CoA + 10 CoA + 5 FAD + 10 H2O + 10 NAD+ → 11 acetyl-CoA + 5 FADH2 + 10 H+ + 10 NADH  (mitochondria)
   Genes: HADH or HADHA or ECHS1 or ACADM or ACADL or HSD17B10 or ACAA2 or ACAD9 or ACADVL or ACAA1

48. Enoyl Coenzyme A Hydratase, EC 4.2.1.17, 1.1.1.35, 1.1.1.211, 1.3.8.7, 1.3.8.8, 1.3.8.9, 2.3.1.16
   (11Z,14Z)-eicosadienoyl-CoA + 9 CoA + 7 FAD + 9 H2O + 9 NAD+ → 10 acetyl-CoA + 7 FADH2 + 9 H+ + 9 NADH  (mitochondria)
   Genes: HADH or HADHA or ECHS1 or ACADM or ACADL or HSD17B10 or ACAA2 or ACAD9 or ACADVL or ACAA1

49. Enoyl Coenzyme A Hydratase, EC 4.2.1.17, 1.1.1.35, 1.1.1.211, 1.3.8.7, 1.3.8.8, 1.3.8.9, 2.3.1.16
   (13Z,16Z)-docosadienoyl-CoA + 10 CoA + 8 FAD + 10 H2O + 10 NAD+ → 11 acetyl-CoA + 8 FADH2 + 10 H+ + 10 NADH  (mitochondria)
   Genes: HADH or HADHA or ECHS1 or ACADM or ACADL or HSD17B10 or ACAA2 or ACAD9 or ACADVL or ACAA1

50. Enoyl Coenzyme A Hydratase, EC 4.2.1.17, 1.1.1.35, 1.1.1.211, 1.3.8.7, 1.3.8.8, 1.3.8.9, 2.3.1.16
   10,13,16-docosatrienoyl-CoA + 10 CoA + 7 FAD + 10 H2O + 10 NAD+ → 11 acetyl-CoA + 7 FADH2 + 10 H+ + 10 NADH  (mitochondria)
   Genes: HADH or HADHA or ECHS1 or ACADM or ACADL or HSD17B10 or ACAA2 or ACAD9 or ACADVL or ACAA1

51. Enoyl Coenzyme A Hydratase, EC 4.2.1.17, 1.1.1.35, 1.1.1.211, 1.3.8.7, 1.3.8.8, 1.3.8.9, 2.3.1.16
   8 CoA + 5 FAD + 8 H2O + linolenoyl-CoA + 8 NAD+ → 9 acetyl-CoA + 5 FADH2 + 8 H+ + 8 NADH  (mitochondria)
   Genes: HADH or HADHA or ECHS1 or ACADM or ACADL or HSD17B10 or ACAA2 or ACAD9 or ACADVL or ACAA1

52. Enoyl Coenzyme A Hydratase, EC 4.2.1.17, 1.1.1.35, 1.1.1.211, 1.3.8.7, 1.3.8.8, 1.3.8.9, 2.3.1.16
   (6Z,9Z,12Z,15Z)-octadecatetraenoyl-CoA + 8 CoA + 4 FAD + 8 H2O + 8 NAD+ → 9 acetyl-CoA + 4 FADH2 + 8 H+ + 8 NADH  (mitochondria)
   Genes: HADH or HADHA or ECHS1 or ACADM or ACADL or HSD17B10 or ACAA2 or ACAD9 or ACADVL or ACAA1

53. Enoyl Coenzyme A Hydratase, EC 4.2.1.17, 1.1.1.35, 1.1.1.211, 1.3.8.7, 1.3.8.8, 1.3.8.9, 2.3.1.16
   (8Z,11Z,14Z,17Z)-eicosatetraenoyl-CoA + 9 CoA + 5 FAD + 9 H2O + 9 NAD+ → 10 acetyl-CoA + 5 FADH2 + 9 H+ + 9 NADH  (mitochondria)
   Genes: HADH or HADHA or ECHS1 or ACADM or ACADL or HSD17B10 or ACAA2 or ACAD9 or ACADVL or ACAA1

54. Enoyl Coenzyme A Hydratase, EC 4.2.1.17, 1.1.1.35, 1.1.1.211, 1.3.8.7, 1.3.8.8, 1.3.8.9, 2.3.1.16
   (5Z,8Z,11Z,14Z,17Z)-eicosapentaenoyl-CoA + 9 CoA + 4 FAD + 9 H2O + 9 NAD+ → 10 acetyl-CoA + 4 FADH2 + 9 H+ + 9 NADH  (mitochondria)
   Genes: HADH or HADHA or ECHS1 or ACADM or ACADL or HSD17B10 or ACAA2 or ACAD9 or ACADVL or ACAA1

55. Enoyl Coenzyme A Hydratase, EC 4.2.1.17, 1.1.1.35, 1.1.1.211, 1.3.8.7, 1.3.8.8, 1.3.8.9, 2.3.1.16
   (7Z,10Z,13Z,16Z,19Z)-docosapentaenoyl-CoA + 10 CoA + 5 FAD + 10 H2O + 10 NAD+ → 11 acetyl-CoA + 5 FADH2 + 10 H+ + 10 NADH  (mitochondria)
   Genes: HADH or HADHA or ECHS1 or ACADM or ACADL or HSD17B10 or ACAA2 or ACAD9 or ACADVL or ACAA1

56. HMR_3430, EC 4.2.1.17, 1.1.1.35, 1.1.1.211, 1.3.8.7, 1.3.8.8, 1.3.8.9, 2.3.1.16
   (4Z,7Z,10Z,13Z,16Z,19Z)-docosahexaenoyl-CoA + 10 CoA + 4 FAD + 10 H2O + 10 NAD+ → 11 acetyl-CoA + 4 FADH2 + 10 H+ + 10 NADH  (mitochondria)
   Genes: HADH or HADHA or ECHS1 or ACADM or ACADL or HSD17B10 or ACAA2 or ACAD9 or ACADVL or ACAA1

57. Enoyl Coenzyme A Hydratase, EC 4.2.1.17, 1.1.1.35, 1.1.1.211, 1.3.8.7, 1.3.8.8, 1.3.8.9, 2.3.1.16
   (11Z,14Z,17Z)-eicosatrienoyl-CoA + 9 CoA + 6 FAD + 9 H2O + 9 NAD+ → 10 acetyl-CoA + 6 FADH2 + 9 H+ + 9 NADH  (mitochondria)
   Genes: HADH or HADHA or ECHS1 or ACADM or ACADL or HSD17B10 or ACAA2 or ACAD9 or ACADVL or ACAA1

58. Enoyl Coenzyme A Hydratase, EC 4.2.1.17, 1.1.1.35, 1.1.1.211, 1.3.8.7, 1.3.8.8, 1.3.8.9, 2.3.1.16
   13,16,19-docosatrienoyl-CoA + 10 CoA + 7 FAD + 10 H2O + 10 NAD+ → 11 acetyl-CoA + 7 FADH2 + 10 H+ + 10 NADH  (mitochondria)
   Genes: HADH or HADHA or ECHS1 or ACADM or ACADL or HSD17B10 or ACAA2 or ACAD9 or ACADVL or ACAA1

59. Enoyl Coenzyme A Hydratase, EC 4.2.1.17, 1.1.1.35, 1.1.1.211, 1.3.8.7, 1.3.8.8, 1.3.8.9, 2.3.1.16
   10,13,16,19-docosatetraenoyl-CoA + 10 CoA + 6 FAD + 10 H2O + 10 NAD+ → 11 acetyl-CoA + 6 FADH2 + 10 H+ + 10 NADH  (mitochondria)
   Genes: HADH or HADHA or ECHS1 or ACADM or ACADL or HSD17B10 or ACAA2 or ACAD9 or ACADVL or ACAA1

Genes: ACADM, ACADL, ACAD9, ACADVL, HADHA, ECHS1, EHHADH, HADH, HSD17B10, ACAA2, ACADSB, ACAA1